A KEGG organism pathway
Organism: Sulfuriferula plumbiphila (Prokaryotes > Bacteria > Betaproteobacteria > Sulfuriferula)
Genes are placed on KEGG's reference pathway by orthology. The organism may not use every step.

## Reaction sequence 1
1) UDP-glucose => UDP-glucuronate. UDP-glucose + H2O + 2 NAD+ <=> UDP-glucuronate + 2 NADH + 2 H+ (R00286, EC 1.1.1.22). Catalysed by UDPglucose 6-dehydrogenase: rkpK (SFPGR_20070).
2) UDP-glucuronate <=> UDP-D-galacturonate (R01385, EC 5.1.3.6). Catalysed by UDP-glucuronate 4-epimerase: uge (SFPGR_31410).

Name of this pathway: Ascorbate and aldarate metabolism - Sulfuriferula plumbiphila
KEGG pathway splb00053
Class: Metabolism > Carbohydrate metabolism

## Modules complete in this genome
* UDP-GlcA/GalA biosynthesis, UDP-Glc => UDP-GlcA => UDP-GalA (M00999)
